Organism: Marchantia polymorpha
Source: MapMan bin assignment (MapMan store resource 538)

Genes assigned to this bin (1):
- yp_009479615.1

MapMan bin: Protein biosynthesis > organelle machinery > plastidial ribosome biogenesis > small ribosomal subunit proteome > component uS14c
Identifier: 17.6.2.3.14
Parent bin: Protein biosynthesis > organelle machinery > plastidial ribosome biogenesis > small ribosomal subunit proteome
